One subsystem of EMBL GEMs Streptococcus henryi DSM 19005, a genome-scale metabolic model of Streptococcus henryi DSM 19005: 3 reactions and 6 genes.
The model file names no subsystems; reactions are grouped by the subsystem or pathway that their identifiers have in BiGG, VMH, KEGG or MetaCyc, so a group may be only a fragment of its pathway.

- H2O + Two linked disacharide pentapeptide and tripeptide murein units (uncrosslinked, middle of chain) -> D-Alanine + Two linked disacharide tetrapeptide and tripeptide murein units (uncrosslinked, middle of chain) in the periplasm. Murein D,D-carboxypeptidase (murein5p3p) (periplasm) (EC 3.4.16.4), encoded by WP_018164085.1 or WP_026183071.1 or WP_026183073.1.
- 2 Undecaprenyl-diphospho-N-acetylmuramoyl-(N-acetylglucosamine)-L-ala-D-glu-meso-2,6-diaminopimeloyl-D-ala-D-ala [cytosol] -> 2 H+ [cytosol] + 2 Undecaprenyl diphosphate [cytosol] + Two linked disacharide pentapeptide murein units (uncrosslinked, middle of chain) [periplasm]. Murein polymerizing transglycosylase, encoded by WP_018164649.1 or WP_018164934.1.
- Two linked disacharide pentapeptide murein units (uncrosslinked, middle of chain) -> D-Alanyl-D-alanine + Two disacharide linked murein units, pentapeptide corsslinked tripeptide (A2pm->A2pm) (middle of chain) in the periplasm. Murein crosslinking transpeptidase 1B:(A2pm->A2pm) (periplasm), encoded by WP_018163884.1.

Genes: WP_018163884.1, WP_018164085.1, WP_026183071.1, WP_026183073.1, WP_018164649.1, WP_018164934.1

Subsystem: Murein Biosynthesis